Tetrahydrofolate interconversion in Pseudofrankia inefficax

Class: One-carbon metabolism. Proteins placed by automatic annotation (unreviewed entries).

Member: glycine hydroxymethyltransferase (EC 2.1.2.1). Genes: glyA (FraEuI1c_5151, E3J5Q3)
  (6R)-5,10-methylene-5,6,7,8-tetrahydrofolate + glycine + H2O = (6S)-5,6,7,8-tetrahydrofolate + L-serine [RHEA:15481]
Member: methylenetetrahydrofolate reductase (NADH) (EC 1.5.1.54); methylenetetrahydrofolate reductase [NAD(P)H] (EC 1.5.1.20). Genes: FraEuI1c_2347 (E3J0A3)
  (6S)-5-methyl-5,6,7,8-tetrahydrofolate + NAD(+) = (6R)-5,10-methylene-5,6,7,8-tetrahydrofolate + NADH + H(+) [RHEA:19821]
Member: methylenetetrahydrofolate dehydrogenase (NADP(+)) (EC 1.5.1.5); methenyltetrahydrofolate cyclohydrolase (EC 3.5.4.9). Genes: folD (FraEuI1c_2968, E3JAE2)
  (6R)-5,10-methylene-5,6,7,8-tetrahydrofolate + NADP(+) = (6R)-5,10-methenyltetrahydrofolate + NADPH [RHEA:22812]
  (6R)-5,10-methenyltetrahydrofolate + H2O = (6R)-10-formyltetrahydrofolate + H(+) [RHEA:23700]
Member: methenyltetrahydrofolate cyclohydrolase (EC 3.5.4.9); methylenetetrahydrofolate dehydrogenase (NADP(+)) (EC 1.5.1.5). Genes: folD (FraEuI1c_2053, E3IV83)
  (6R)-5,10-methenyltetrahydrofolate + H2O = (6R)-10-formyltetrahydrofolate + H(+) [RHEA:23700]
  (6R)-5,10-methylene-5,6,7,8-tetrahydrofolate + NADP(+) = (6R)-5,10-methenyltetrahydrofolate + NADPH [RHEA:22812]
Other members. Genes: FraEuI1c_4624 (E3IWZ3), FraEuI1c_3684 (E3J1M3)
